Vancomycin resistance - Komagataeibacter sucrofermentans
KEGG pathway ksu01502
Organism: Komagataeibacter sucrofermentans (Prokaryotes > Bacteria > Alphaproteobacteria > Komagataeibacter)
Genes are placed on KEGG's reference pathway by orthology. The organism may not use every step.
Class: Human Diseases > Drug resistance: antimicrobial

Vancomycin (VCM) is a glycopeptide antibiotic agent that inhibits the synthesis of peptidolgycan in the production of bacterial cell walls. It is active in most Gram-positive bacteria and acts by binding to the D-Ala-D-Ala C-terminus of pentapeptide, thus blocking the addition of subunits to the peptidoglycan backbone. The resistance to VCM was first described among enterococci in the late 1980s in Europe. Subsequently, vancomycin-resistant enteococci (VRE) have been observed in many countries. The genes encoding resistance are carried on plasmids that can tranfer themselves from cell to cell and on tranponsons that can jump from plamids to the chromosome. Up to now, at least six resistance operon types are characterized, namely VanA, VanB, VanC, VanD, VanE and VanG. The VanA and VanB operons are detected on plasmids or in the chromosome, whereas the rest are found in the chromosome. In addition, Streptomyces, which is non-pathogenic, non-glycopeptide-producing actinomycete, also shows high-level resistance to VCM. In Streptomyces, novel genes (vanK and vanJ) are characterized with no counterparts found in the resistance clusters of pathogenic bacteria. The expression of vancomycin resistance pathway is induced by the VanS-VanR two component system, and D-Ala-D-Lac or D-Ala-D-Ser dipsipeptides are formed in place of D-Ala-D-Ala dipeptide. Thus, VCM cannot bind to pentadepsipeptide[D-Lac] or pentadepsipeptide[D-Ser]. The D-Ala-D-Lac variation shows high levels of resistance to VCM, especially in VanA type, wheras the D-Ala-D-Ser variation shows low levels of resistance. The modified pepidoglycan can interact with cross-linking enzymes (PBPs), thus cell wall is successfully formed.

Genes
  ACM0P6_08390: M15 family metallopeptidase [K08641; EC 3.4.13.22]
  ACM0P6_04760: D-alanine--D-alanine ligase [K01921; EC 6.3.2.4]
  alr (ACM0P6_01170): (GenBank) alanine racemase [K01775; EC 5.1.1.1]
  ACM0P6_04725: UDP-N-acetylmuramoyl-tripeptide--D-alanyl-D-alanine ligase [K01929; EC 6.3.2.10]
  mraY (ACM0P6_04730): (GenBank) phospho-N-acetylmuramoyl-pentapeptide-transferase [K01000; EC 2.7.8.13]
  murG (ACM0P6_04745): (GenBank) undecaprenyldiphospho-muramoylpentapeptide beta-N-acetylglucosaminyltransferase [K02563; EC 2.4.1.227]
